Glycerophospholipid metabolism in Mycolicibacterium wolinskyi

Class: Membrane lipid metabolism. Proteins placed by automatic annotation (unreviewed entries).

Member: glycerol-3-phosphate dehydrogenase [NAD(P)(+)] (EC 1.1.1.94); glycerol-3-phosphate dehydrogenase (NAD(+)) (EC 1.1.1.8). Genes: gpsA (AFM11_34000, A0A132PBS4), gpsA (AFM11_24995, A0A132PGV4)
  sn-glycerol 3-phosphate + NAD(+) = dihydroxyacetone phosphate + NADH + H(+) [RHEA:11092]
  sn-glycerol 3-phosphate + NADP(+) = dihydroxyacetone phosphate + NADPH + H(+) [RHEA:11096]
